A KEGG organism pathway
Organism: Heyndrickxia oleronia (Prokaryotes > Bacteria > Bacilli > Heyndrickxia)
Genes are placed on KEGG's reference pathway by orthology. The organism may not use every step.

Reactions
- D-Fructose 6-phosphate <=> D-Mannose 6-phosphate. D-Mannose 6-phosphate <=> D-Fructose 6-phosphate (R00772, EC 5.3.1.8). Catalysed by mannose-6-phosphate isomerase: manA (I5818_23035), manA (I5818_25500).
- D-Fructose => D-Fructose 6-phosphate. ATP + D-Fructose <=> ADP + D-Fructose 6-phosphate (R00760, EC 2.7.1.4). Catalysed by fructokinase: I5818_23025.
- D-Fructose 6-phosphate => D-Fructose 1,6-bisphosphate. ATP + D-Fructose 6-phosphate <=> ADP + D-Fructose 1,6-bisphosphate (R00756, EC 2.7.1.11). Catalysed by 6-phosphofructokinase 1: pfkA (I5818_08235).
- D-Fructose 1,6-bisphosphate => D-Fructose 6-phosphate. D-Fructose 1,6-bisphosphate + H2O <=> D-Fructose 6-phosphate + Orthophosphate (R00762, EC 3.1.3.11). Catalysed by fructose-1,6-bisphosphatase II: glpX (I5818_24585).
- D-Fructose 1,6-bisphosphate <=> D-Glyceraldehyde 3-phosphate. D-Fructose 1,6-bisphosphate <=> Glycerone phosphate + D-Glyceraldehyde 3-phosphate (R01068, EC 4.1.2.13). Catalysed by fructose-bisphosphate aldolase, class II: I5818_24600.
- D-Glyceraldehyde 3-phosphate <=> Glycerone phosphate (R01015, EC 5.3.1.1). Catalysed by triosephosphate isomerase (TIM): I5818_06715.
- D-Fructose 1-phosphate <=> Glycerone phosphate + D-Glyceraldehyde (R02568, EC 4.1.2.13). Catalysed by fructose-bisphosphate aldolase, class II: I5818_24600.
- D-Fructose 1-phosphate => D-Fructose 1,6-bisphosphate. ATP + D-Fructose 1-phosphate <=> ADP + D-Fructose 1,6-bisphosphate (R13203, EC 2.7.1.56). Catalysed by 1-phosphofructokinase: pfkB (I5818_01160).
- D-Fructose => D-Fructose 1-phosphate. Protein N(pi)-phospho-L-histidine + D-Fructose <=> Protein histidine + D-Fructose 1-phosphate (R03232, EC 2.7.1.202). Catalysed by fructose PTS system EIIBC or EIIC component: I5818_01165, I5818_03825.
- D-Mannose => D-Mannose 6-phosphate. Protein N(pi)-phospho-L-histidine + D-Mannose <=> Protein histidine + D-Mannose 6-phosphate (R02630, EC 2.7.1.191). Catalysed by mannose PTS system EIIBCA component: I5818_25505.
- D-Sorbitol <=> D-Fructose. D-Sorbitol + NAD+ <=> D-Fructose + NADH + H+ (R00875, EC 1.1.1.14). Catalysed by L-iditol 2-dehydrogenase: I5818_03800.
- D-Allose 6-phosphate <=> D-Allulose 6-phosphate (R09030, EC 5.3.1.6). Catalysed by ribose 5-phosphate isomerase B: rpiB (I5818_24510).
- D-Mannitol 1-phosphate <=> D-Fructose 6-phosphate. D-Mannitol 1-phosphate + NAD+ <=> D-Fructose 6-phosphate + NADH + H+ (R00758, EC 1.1.1.17). Catalysed by mannitol-1-phosphate 5-dehydrogenase: I5818_22685.
- Mannitol => D-Mannitol 1-phosphate. Protein N(pi)-phospho-L-histidine + Mannitol <=> Protein histidine + D-Mannitol 1-phosphate (R02704, EC 2.7.1.197). Catalysed by mannitol PTS system EIIA component: I5818_20025; mannitol PTS system EIICBA or EIICB component: I5818_22695.

The pathway described above: Fructose and mannose metabolism - Heyndrickxia oleronia
KEGG pathway bou00051
Class: Metabolism > Carbohydrate metabolism
